One subsystem of Gut microbiome atlas model msp_1296c, a genome-scale metabolic model of unclassified Ruminococcaceae (metagenomic species pangenome msp_1296c): 13 reactions.
The model file names no subsystems; reactions are grouped by the subsystem or pathway that their identifiers have in BiGG, VMH, KEGG or MetaCyc, so a group may be only a fragment of its pathway.

reaction | equation | compartment | EC | gene rule | PMID
GTP:alpha-D-mannose-1-phosphate guanylyltransferase | GTP + D-Mannose1-phosphate <-> PPi + GDP-mannose | cytosol | 2.7.7.13 | - | -
alpha-D-Glucose:NADP+ 1-oxidoreductase | NADPH + D-Glucose + H+ -> NADP + Sorbitol | cytosol | 1.1.1.21 | - | -
D-Glucitol:NAD+ 2-oxidoreductase | NAD + Sorbitol <-> NADH + H+ + D-Fructose | cytosol | 1.1.1.14, 1.1.1.15 | - | -
ATP:D-fructose-1-phosphate 6-phosphotransferase | ATP + D-fructose-1-phosphate -> ADP + D-fructose-1,6-bisphosphate | cytosol | 2.7.1.56 | - | -
rxn01619 | 2-Dehydro-3-deoxy-L-rhamnonate <-> Pyruvate + L-Lactaldehyde | cytosol | 4.1.2.- | - | -
D-Fructose 1-phosphate D-glyceraldehyde-3-phosphate-lyase | D-fructose-1-phosphate -> Glycerone-phosphate + D-Glyceraldehyde | cytosol | 4.1.2.13 | - | -
ATP:D-glyceraldehyde 3-phosphotransferase | ATP + D-Glyceraldehyde -> ADP + Glyceraldehyde3-phosphate | cytosol | 2.7.1.28 | - | -
ATP:L-rhamnulose 1-phosphotransferase | ATP + L-Rhamnulose <-> ADP + L-Rhamnulose 1-phosphate | cytosol | 2.7.1.5 | - | -
L-Fucose ketol-isomerase | L-Fucose <-> L-Fuculose | cytosol | 5.3.1.25 | - | -
rxn02313 | NADPH + H+ + L-Sorbose 1P -> NADP + Sorbitol 6-phosphate | cytosol | 1.1.1.- | - | -
Protein-N(pai)-phosphohistidine:sugar N(pai)-phosphotransferase | H+ + D-Mannose + Protein N-pros-phosphohistidine -> D-mannose-6-phosphate + Protein histidine | cytosol | 2.7.1.69 | - | -
Protein-N(pai)-phosphohistidine:sugar N(pai)-phosphotransferase | H+ + D-Mannitol + Protein N-pros-phosphohistidine -> D-mannitol-1-phosphate + Protein histidine | cytosol | 2.7.1.69 | - | -
L-fucose:NAD+ 1-oxidoreductase | NAD + L-Fucose <-> NADH + H+ + L-Fucono-1,5-lactone | cytosol | 1.1.1.122 | - | -

Subsystem: Fructose and mannose metabolism